MapMan bin: Chromatin organisation > post-translational histone modification > histone lysine methylation > AOD group histone demethylase activities > lysine-specific demethylase (LDL/KDM1)
Species: Zoysia japonica ssp. nagirizaki
Database: MapMan bin assignment (PLAZA 5.0)
Identifier: 12.3.3.7.1
Parent bin: Chromatin organisation > post-translational histone modification > histone lysine methylation > AOD group histone demethylase activities

Genes assigned to this bin (3):
- Zjn_sc00056.1.g04830.1.sm.mkhc
- Zjn_sc00071.1.g01830.1.sm.mkhc
- Zjn_sc00022.1.g00730.1.cf-es.mkhc
